Organism: Beta vulgaris subsp. vulgaris
Source: MapMan bin assignment (MapMan store resource 534)

Genes assigned to this bin (1):
- bv5_106770_npix

MapMan bin: DNA damage response > DNA damage sensing and signalling > ATR pathway > 9-1-1 DNA damage sensor complex > component RAD1-LIKE
Identifier: 14.1.2.1.2
Parent bin: DNA damage response > DNA damage sensing and signalling > ATR pathway > 9-1-1 DNA damage sensor complex
